Organism: Haliaeetus albicilla. Proteins placed by automatic annotation (unreviewed entries).

Sub-pathway: xanthine from guanine
Step 1 of 1: guanine deaminase (EC 3.5.4.3). Genes: Gda (HALALB_R01059, A0A7K7NGJ0)
  guanine + H2O + H(+) = xanthine + NH4(+) [RHEA:14665]

Pathway: guanine degradation (purine metabolism) in Haliaeetus albicilla.
